Phenylketonuria (SMP0120540, PW121796)

Organism: Mus musculus
Category: Metabolite Pathway / Disease

Description
Phenylketonuria, also called Folling disease, is a rare inborn error of metabolism (IEM) and autosomal recessive disorder that affects the proper processing of phenylalanine caused by a defective phenylalanine hydroxylase. Phenylalanine hydroxylase breaks down phenylalanine from the diet. This disorder is characterized by a large accumulation of phenylalanine in the blood and other tissues. Symptoms of the disorder include behavioural problems, psychiatric disorders and seizures. Treatment eating a diet limiting the intake of phenylalanine is very effective. It is estimated that phenylketonuria affects 1 in 15,000 individuals in the United States.

Proteins
Amine oxidase [flavin-containing] B (Maob, Q8BW75); Probable inactive 1-aminocyclopropane-1-carboxylate synthase-like protein 2 (Accsl, Q3UX83); Tyrosine--tRNA ligase, cytoplasmic (Yars1, Q91WQ3); Homogentisate 1,2-dioxygenase (Hgd, O09173); Fumarylacetoacetase (Fah, P35505); 4-hydroxyphenylpyruvate dioxygenase-like protein (Hpdl, Q8K248); Phenylalanine--tRNA ligase alpha subunit (Farsa, Q8C0C7); Aspartate aminotransferase, cytoplasmic (Got1, P05201); Phenylalanine--tRNA ligase beta subunit (Farsb, Q9WUA2)

Metabolites
4-Fumarylacetoacetic acid; 4-Hydroxyphenylpyruvic acid; 4a-Hydroxytetrahydrobiopterin; Acetoacetic acid; Adenosine monophosphate; Adenosine triphosphate; Ammonia; Carbon dioxide; Fumaric acid; Homogentisic acid; Hydrogen peroxide; L-Glutamic acid; L-Phenylalanine; L-Tyrosine; L-erythro-tetrahydrobiopterin; Maleylacetoacetic acid; Oxoglutaric acid; Oxygen; Phenylpyruvic acid; Pyrophosphate; Water

Reactions and transport
1. L-Phenylalanine + tRNA(Phe) + Adenosine triphosphate => Adenosine monophosphate + L-Phenylalanyl-tRNA(Phe) + Pyrophosphate; enzyme: Phenylalanine--tRNA ligase (Farsb, Farsa); EC 6.1.1.20; in Cytoplasm
2. Water + Oxygen + L-Phenylalanine => Phenylpyruvic acid + Hydrogen peroxide + Ammonia; enzyme: Amine oxidase [flavin-containing] B (Maob); EC 1.4.3.2; in Lysosome
3. L-Phenylalanine + Oxygen + L-erythro-tetrahydrobiopterin => L-Tyrosine + 4a-Hydroxytetrahydrobiopterin; enzyme: Phenylalanine-4-hydroxylase; EC 1.14.16.1; in Cytoplasm
4. Adenosine triphosphate + tRNA(Tyr) + L-Tyrosine => Adenosine monophosphate + L-Tyrosyl-tRNA(Tyr) + Pyrophosphate; enzyme: Tyrosine--tRNA ligase, cytoplasmic (Yars1); EC 6.1.1.1; in Cytoplasm
5. Oxoglutaric acid + L-Tyrosine <=> L-Glutamic acid + 4-Hydroxyphenylpyruvic acid; enzyme: Tyrosine aminotransferase (Accsl); EC 2.6.1.5; in Cytoplasm
6. Oxygen + 4-Hydroxyphenylpyruvic acid => Homogentisic acid + Carbon dioxide; enzyme: 4-hydroxyphenylpyruvate dioxygenase (Hpdl); EC 1.13.11.27; in Cytoplasm
7. Oxygen + Homogentisic acid => Maleylacetoacetic acid; enzyme: Homogentisate 1,2-dioxygenase (Hgd); EC 1.13.11.5; in Cytoplasm
8. Maleylacetoacetic acid => 4-Fumarylacetoacetic acid; enzyme: Maleylacetoacetate isomerase; in Cytoplasm
9. Water + 4-Fumarylacetoacetic acid => Acetoacetic acid + Fumaric acid; enzyme: Fumarylacetoacetase (Fah); EC 3.7.1.2; in Cytoplasm
10. Water + Oxygen + L-Tyrosine => 4-Hydroxyphenylpyruvic acid + Hydrogen peroxide + Ammonia; enzyme: Amine oxidase [flavin-containing] B (Maob); EC 1.4.3.2; in Lysosome
11. L-Phenylalanine + Oxoglutaric acid <=> Phenylpyruvic acid + L-Glutamic acid; enzyme: Tyrosine aminotransferase (Accsl), Aspartate aminotransferase, cytoplasmic (Got1); in Cytoplasm

Linked pathways
Citric Acid Cycle (SMP0000057) via Acetoacetic acid, Fumaric acid; Tyrosine Metabolism (SMP0000006) via L-Tyrosine; Catecholamine Biosynthesis (SMP0000012) via L-Tyrosine

References
PMID 29114196, PMID 3782150, PMID 3379636, PMID 16141072, PMID 19468303, PMID 15489334, PMID 21153519, PMID 2334400, PMID 7929199